# Biosynthesis of unsaturated fatty acids - Vibrio astriarenae
KEGG pathway vas01040
Organism: Vibrio astriarenae (Prokaryotes > Bacteria > other Gammaproteobacteria > Vibrio)
Derived from the reference map by orthology, which does not show that the pathway is active here.
Class: Metabolism > Lipid metabolism

## Reactions
* Palmitoyl-CoA => Hexadecanoic acid. Palmitoyl-CoA + H2O <=> CoA + Hexadecanoic acid (R01274, EC 3.1.2.2, 3.1.2.20, 3.1.2.-). Catalysed by acyl-CoA thioesterase I: GT360_17270; acyl-CoA thioesterase II: tesB (GT360_10120); acyl-CoA thioesterase: yciA (GT360_09100).
* Stearoyl-CoA => Oleoyl-CoA. Stearoyl-CoA + 2 Ferrocytochrome b5 + Oxygen + 2 H+ <=> Oleoyl-CoA + 2 Ferricytochrome b5 + 2 H2O (R02222, EC 1.14.19.1). Catalysed by stearoyl-CoA desaturase (Delta-9 desaturase): GT360_12485.
* Palmitoyl-CoA => Palmitoleoyl-CoA. Palmitoyl-CoA + 2 Ferrocytochrome b5 + Oxygen + 2 H+ <=> Palmitoleoyl-CoA + 2 Ferricytochrome b5 + 2 H2O (R12173, EC 1.14.19.1). Catalysed by stearoyl-CoA desaturase (Delta-9 desaturase): GT360_12485.
